# Protein homeostasis > proteolysis > metallopeptidase activities > aminopeptidase activities > M24-class aminopeptidase activities

Organism: Physcomitrium patens
Source: MapMan bin assignment (MapMan store resource 542)

Protein homeostasis > proteolysis > metallopeptidase activities > aminopeptidase activities > M24-class aminopeptidase activities > aminopeptidase (APP) (2):
pp3c3_36580v3.1 pp3c16_8880v3.1

Protein homeostasis > proteolysis > metallopeptidase activities > aminopeptidase activities > M24-class aminopeptidase activities > methionyl aminopeptidase (MAP1) (5):
- pp3c9_1530v3.1
- pp3c8_19170v3.1
- pp3c17_7960v3.1
- pp3c21_22170v3.1
- pp3c21_22630v3.1

Protein homeostasis > proteolysis > metallopeptidase activities > aminopeptidase activities > M24-class aminopeptidase activities > methionyl aminopeptidase (MAP2) (2):
pp3c18_2250v3.1, pp3c18_2370v3.1

Identifier: 19.4.5.6.5
Parent bin: Protein homeostasis > proteolysis > metallopeptidase activities > aminopeptidase activities
Child terms with annotated genes: Protein homeostasis > proteolysis > metallopeptidase activities > aminopeptidase activities > M24-class aminopeptidase activities > aminopeptidase (APP) (2); Protein homeostasis > proteolysis > metallopeptidase activities > aminopeptidase activities > M24-class aminopeptidase activities > methionyl aminopeptidase (MAP1) (5); Protein homeostasis > proteolysis > metallopeptidase activities > aminopeptidase activities > M24-class aminopeptidase activities > methionyl aminopeptidase (MAP2) (2)
